MapMan bin: Chromatin organisation > post-translational histone modification > histone lysine methylation > COMPASS histone trimethylation complex > auxiliary component S2Lb
Species: Oryza brachyantha
Database: MapMan bin assignment (PLAZA 5.0)
Identifier: 12.3.3.1.4
Parent bin: Chromatin organisation > post-translational histone modification > histone lysine methylation > COMPASS histone trimethylation complex

Genes assigned to this bin (1):
- LOC102721750 (protein ANTHESIS POMOTING FACTOR 1)
